Metabolic network seed_Seed272947_1 of Rickettsia prowazekii (strain Madrid E): one group of reactions.

- L-threonine ammonia-lyase (2-oxobutanoate-forming) (rxn00737): L-threonine => 2-oxobutanoate + NH4(+) [cytoplasm]. Genes: peg.434
- L-Aspartate-4-semialdehyde hydro-lyase (adding pyruvate and cyclizing) (rxn01644): pyruvate + L-aspartate 4-semialdehyde => H(+) + (S)-2,3-dihydrodipicolinate + 2 H2O [cytoplasm]. Genes: peg.414
- Pyridoxal 5-phosphate synthase (rxn05144): D-glyceraldehyde 3-phosphate + D-ribulose 5-phosphate + L-glutamine => pyridoxal 5'-phosphate + H(+) + L-glutamate + phosphate + 3 H2O [cytoplasm]

Group: Lyases: carbon-nitrogen lyases (EC 4.3)
